FAD biosynthesis in Brenneria rubrifaciens

Class: Cofactor biosynthesis. Proteins placed by automatic annotation (unreviewed entries).

Sub-pathway: FAD from FMN
Step 1 of 1: FAD synthase (EC 2.7.7.2); riboflavin kinase (EC 2.7.1.26). Genes: EH207_14495 (A0A4P8R1U3)
  FMN + ATP + H(+) = FAD + diphosphate [RHEA:17237]
  riboflavin + ATP = FMN + ADP + H(+) [RHEA:14357]
